Aminoacyl-tRNA synthetases in Cuniculiplasma divulgatum PM4 JCM 30641

Genome GCF_900090055.1 (Thermoplasmatota); 19 of 26 orthologous groups present.

- AlaS, Alanyl-tRNA synthetase (COG0013; EC 6.1.1.7): CPM_RS01790 (WP_083705191.1, 880 aa)
  tRNA(Ala) + L-alanine + ATP = L-alanyl-tRNA(Ala) + AMP + diphosphate
- AsnS, Aspartyl/asparaginyl-tRNA synthetase (COG0017; EC 6.1.1.22): CPM_RS02780 (WP_077076012.1, 427 aa), CPM_RS03965 (WP_077076156.1, 429 aa), CPM_RS06710 (WP_077076866.1, 310 aa)
  tRNA(Asn) + L-asparagine + ATP = L-asparaginyl-tRNA(Asn) + AMP + diphosphate + H(+)
- ArgS, Arginyl-tRNA synthetase (COG0018; EC 6.1.1.19): CPM_RS08290 (WP_171970475.1, 543 aa)
  tRNA(Arg) + L-arginine + ATP = L-arginyl-tRNA(Arg) + AMP + diphosphate
- CysS, Cysteinyl-tRNA synthetase (COG0215; EC 6.1.1.16): CPM_RS05455 (WP_021789511.1, 456 aa)
  tRNA(Cys) + L-cysteine + ATP = L-cysteinyl-tRNA(Cys) + AMP + diphosphate
- GatA, Asp-tRNAAsn/Glu-tRNAGln amidotransferase A subunit or related amidase (COG0154; EC 6.3.5.7): CPM_RS07945 (WP_145983996.1, 440 aa)
  L-glutamyl-tRNA(Gln) + L-glutamine + ATP + H2O = L-glutaminyl-tRNA(Gln) + L-glutamate + ADP + phosphate + H(+)
- GRS1, Glycyl-tRNA synthetase (COG0423; EC 6.1.1.14): CPM_RS01415 (WP_077075875.1, 489 aa)
  tRNA(Gly) + glycine + ATP = glycyl-tRNA(Gly) + AMP + diphosphate
- HisS, Histidyl-tRNA synthetase (COG0124; EC 6.1.1.21): CPM_RS02365 (WP_077075967.1, 425 aa)
  tRNA(His) + L-histidine + ATP = L-histidyl-tRNA(His) + AMP + diphosphate + H(+)
- IleS, Isoleucyl-tRNA synthetase (COG0060; EC 6.1.1.5): CPM_RS05620 (WP_077076342.1, 1026 aa)
  tRNA(Ile) + L-isoleucine + ATP = L-isoleucyl-tRNA(Ile) + AMP + diphosphate
- LeuS, Leucyl-tRNA synthetase (COG0495; EC 6.1.1.4): CPM_RS06340 (WP_171970457.1, 896 aa)
  tRNA(Leu) + L-leucine + ATP = L-leucyl-tRNA(Leu) + AMP + diphosphate
- LysS, Lysyl-tRNA synthetase (class I) (COG1384; EC 6.1.1.6): CPM_RS00845 (WP_077075838.1, 500 aa)
  tRNA(Lys) + L-lysine + ATP = L-lysyl-tRNA(Lys) + AMP + diphosphate
- MetG, Methionyl-tRNA synthetase (COG0143; EC 6.1.1.10): CPM_RS00850 (WP_077076760.1, 703 aa)
  tRNA(Met) + L-methionine + ATP = L-methionyl-tRNA(Met) + AMP + diphosphate
- PheS, Phenylalanyl-tRNA synthetase alpha subunit (COG0016; EC 6.1.1.20): CPM_RS03570 (WP_077076107.1, 493 aa)
  tRNA(Phe) + L-phenylalanine + ATP = L-phenylalanyl-tRNA(Phe) + AMP + diphosphate + H(+)
- PheT, Phenylalanyl-tRNA synthetase beta subunit (COG0072; EC 6.1.1.20): CPM_RS06315 (WP_077076439.1, 528 aa)
  tRNA(Phe) + L-phenylalanine + ATP = L-phenylalanyl-tRNA(Phe) + AMP + diphosphate + H(+)
- ProS, Prolyl-tRNA synthetase (COG0442; EC 6.1.1.15): CPM_RS03880 (WP_021788619.1, 461 aa)
  tRNA(Pro) + L-proline + ATP = L-prolyl-tRNA(Pro) + AMP + diphosphate
- SerS, Seryl-tRNA synthetase (COG0172; EC 6.1.1.11): CPM_RS01685 (WP_077075909.1, 440 aa)
  (1) tRNA(Ser) + L-serine + ATP = L-seryl-tRNA(Ser) + AMP + diphosphate + H(+). (2) tRNA(Sec) + L-serine + ATP = L-seryl-tRNA(Sec) + AMP + diphosphate + H(+)
- TrpS, Tryptophanyl-tRNA synthetase (COG0180; EC 6.1.1.2): CPM_RS08905 (WP_077076706.1, 431 aa)
  tRNA(Trp) + L-tryptophan + ATP = L-tryptophyl-tRNA(Trp) + AMP + diphosphate + H(+)
- TyrS, Tyrosyl-tRNA synthetase (COG0162; EC 6.1.1.1): CPM_RS03900 (WP_021788623.1, 328 aa)
  tRNA(Tyr) + L-tyrosine + ATP = L-tyrosyl-tRNA(Tyr) + AMP + diphosphate + H(+)
- ThrS, Threonyl-tRNA synthetase (COG0441; EC 6.1.1.3): CPM_RS07650 (WP_077076558.1, 666 aa)
  tRNA(Thr) + L-threonine + ATP = L-threonyl-tRNA(Thr) + AMP + diphosphate + H(+)
- ValS, Valyl-tRNA synthetase (COG0525; EC 6.1.1.9): CPM_RS00075 (WP_077075760.1, 781 aa)
  tRNA(Val) + L-valine + ATP = L-valyl-tRNA(Val) + AMP + diphosphate
Not found in this genome: AspS (COG0173), GatB (COG0064), GatC (COG0721), GlyS (COG0751), GlyQ (COG0752), LysU (COG1190), SepRS (COG2024)
